MapMan bin: Cell cycle organisation > DNA replication > maturation > ribonuclease H2 complex > subunit B
Species: Populus trichocarpa
Database: MapMan bin assignment (PLAZA 5.0)
Identifier: 13.2.4.1.2
Parent bin: Cell cycle organisation > DNA replication > maturation > ribonuclease H2 complex

Genes assigned to this bin (2):
- LOC18100813 (uncharacterized LOC18100813)
- Potri.006G280600
